Non-homologous end-joining - Desulfocurvibacter africanus subsp. africanus
KEGG pathway daf03450
Organism: Desulfocurvibacter africanus subsp. africanus (Prokaryotes > Bacteria > Thermodesulfobacteriota > Desulfocurvibacter)
Derived from the reference map by orthology, which does not show that the pathway is active here.
Class: Genetic Information Processing > Replication and repair

Nonhomologous end joining (NHEJ) eliminates DNA double-strand breaks (DSBs) by direct ligation. NHEJ involves binding of the KU heterodimer to double-stranded DNA ends, recruitment of DNA-PKcs (MRX complex in yeast), processing of ends, and recruitment of the DNA ligase IV (LIG4)-XRCC4 complex, which brings about ligation. A recent study shows that bacteria accomplish NHEJ using just two proteins (Ku and DNA ligase), whereas eukaryotes require many factors. NHEJ repairs DSBs at all stages of the cell cycle, bringing about the ligation of two DNA DSBs without the need for sequence homology, and so is error-prone.

Genes
- Desaf_0309: DNA repair protein [K10979]
- Desaf_0308: DNA ligase D [K01971; EC 6.5.1.1]
